Valine, leucine, and isoleucine metabolism in Lachnospiraceae nov ERR2230113
Subsystem of AGORA2 Lachnospiraceae nov ERR2230113, a genome-scale metabolic model of Lachnospiraceae nov ERR2230113, version 2.01. It holds 24 reactions and 36 genes.
Reactions are grouped by the subsystem they have in other AGORA2 strains.

reaction | equation | compartment | EC | gene rule | PMID
(R)-2,3-Dihydroxy-3-methylpentanoate:NADP+ oxidoreductase | (R)-2,3-Dihydroxy-3-methylpentanoate + NADP+ <=> (R)-3-Hydroxy-3-methyl-2-oxopentanoate + H+ + NADPH | cytoplasm | 1.1.1.86 | ERR2230113.contigs.RAST.CDS.1540 | -
(S)-2-Aceto-2-hydroxybutanoate isomerase | (S)-2-Aceto-2-hydroxybutanoate <=> (R)-3-Hydroxy-3-methyl-2-oxopentanoate | cytoplasm | 1.1.1.86, 5.4.99.3 | ERR2230113.contigs.RAST.CDS.1540 | -
acyl-CoA dehydrogenase (Isobutiryl-CoA) | 2 isobutyryl-CoA(4-) + O2 => 2 2-Methylprop-2-enoyl-CoA + 2 H2O | cytoplasm | 1.3.8.1 | ERR2230113.contigs.RAST.CDS.2976 or ERR2230113.contigs.RAST.CDS.2584 or ERR2230113.contigs.RAST.CDS.2022 or ERR2230113.contigs.RAST.CDS.2024 or ERR2230113.contigs.RAST.CDS.1595 or ERR2230113.contigs.RAST.CDS.3646 or ERR2230113.contigs.RAST.CDS.3645 or ERR2230113.contigs.RAST.CDS.2571 | -
dihydroxy-acid dehydratase (2,3-dihydroxy-3-methylbutanoate) | (R)-2,3-Dihydroxy-3-methylbutanoate => 3-methyl-2-oxobutanoate + H2O | cytoplasm | 4.2.1.9 | ERR2230113.contigs.RAST.CDS.1017 or ERR2230113.contigs.RAST.CDS.5496 or ERR2230113.contigs.RAST.CDS.4320 or ERR2230113.contigs.RAST.CDS.5312 or ERR2230113.contigs.RAST.CDS.861 or ERR2230113.contigs.RAST.CDS.2849 | -
3-methyl-2-oxobutanoate synthase | 3-Carboxy-3-hydroxy-4-methylpentanoate + CoA + H+ <=> 3-methyl-2-oxobutanoate + Acetyl-CoA + H2O | cytoplasm | 2.3.3.13, 4.1.3.12 | ERR2230113.contigs.RAST.CDS.5154 | -
Valine Transaminase | 2-Oxoglutarate + L-valine <=> 3-methyl-2-oxobutanoate + L-glutamate | cytoplasm | 2.6.1.42, 2.6.1.6 | ERR2230113.contigs.RAST.CDS.952 | -
Isoleucine Transaminase | 2-Oxoglutarate + L-isoleucine <=> 3-methyl-2-oxopentanoate + L-glutamate | cytoplasm | 2.6.1.42 | ERR2230113.contigs.RAST.CDS.952 | -
2-oxoisovalerate dehydrogenase (acylating; 3-methyl-2-oxopentanoate) | 3-methyl-2-oxopentanoate + CoA + NAD+ => 2-methylbutanoyl-CoA(4-) + CO2 + NADH | cytoplasm | 1.2.1.25 | - | -
(S)-2-methylbutanoyl-CoA:oxygen 2,3-oxidoreductase | 2 2-methylbutanoyl-CoA(4-) + O2 => 2 2-methylcrotonoyl-CoA(4-) + 2 H2O | cytoplasm | 1.3.8.1 | ERR2230113.contigs.RAST.CDS.3645 or ERR2230113.contigs.RAST.CDS.3646 or ERR2230113.contigs.RAST.CDS.1595 or ERR2230113.contigs.RAST.CDS.2571 or ERR2230113.contigs.RAST.CDS.2584 or ERR2230113.contigs.RAST.CDS.2022 or ERR2230113.contigs.RAST.CDS.2976 or ERR2230113.contigs.RAST.CDS.2024 | -
Leucine Transaminase | 2-Oxoglutarate + L-leucine <=> 4-methyl-2-oxopentanoate + L-glutamate | cytoplasm | 2.6.1.42, 2.6.1.6, 2.6.1.67 | ERR2230113.contigs.RAST.CDS.952 | -
2-oxoisovalerate dehydrogenase (acylating; 4-methyl-2-oxopentaoate) | 4-methyl-2-oxopentanoate + CoA + NAD+ <=> CO2 + Isovaleryl-CoA + NADH | cytoplasm | 1.2.1.25 | - | -
Dihydroxy-acid dehydratase (2,3-dihydroxy-3-methylpentanoate) | (R)-2,3-Dihydroxy-3-methylpentanoate => 3-methyl-2-oxopentanoate + H2O | cytoplasm | 4.2.1.9 | ERR2230113.contigs.RAST.CDS.5312 or ERR2230113.contigs.RAST.CDS.4320 or ERR2230113.contigs.RAST.CDS.5496 or ERR2230113.contigs.RAST.CDS.1017 or ERR2230113.contigs.RAST.CDS.2849 or ERR2230113.contigs.RAST.CDS.861 | -
3-isopropylmalate dehydrogenase (EC 1.1.1.85) | 3-Carboxy-2-hydroxy-4-methylpentanoate + NAD+ <=> 3-Carboxy-4-methyl-2-oxopentanoate + H+ + NADH | cytoplasm | 1.1.1.85 | ERR2230113.contigs.RAST.CDS.5495 | -
3-isopropylmalate dehydratase | 3-Carboxy-2-hydroxy-4-methylpentanoate <=> 2-Isopropylmaleate + H2O | cytoplasm | 4.2.1.33 | ERR2230113.contigs.RAST.CDS.4442 or ERR2230113.contigs.RAST.CDS.253 or ERR2230113.contigs.RAST.CDS.2191 or ERR2230113.contigs.RAST.CDS.254 or ERR2230113.contigs.RAST.CDS.4440 or ERR2230113.contigs.RAST.CDS.249 or ERR2230113.contigs.RAST.CDS.4441 or ERR2230113.contigs.RAST.CDS.248 or ERR2230113.contigs.RAST.CDS.252 or ERR2230113.contigs.RAST.CDS.4443 or ERR2230113.contigs.RAST.CDS.2190 or ((ERR2230113.contigs.RAST.CDS.4441 or ERR2230113.contigs.RAST.CDS.248 or ERR2230113.contigs.RAST.CDS.252 or ERR2230113.contigs.RAST.CDS.4443 or ERR2230113.contigs.RAST.CDS.2190) and (ERR2230113.contigs.RAST.CDS.4442 or ERR2230113.contigs.RAST.CDS.253 or ERR2230113.contigs.RAST.CDS.2191 or ERR2230113.contigs.RAST.CDS.254 or ERR2230113.contigs.RAST.CDS.4440 or ERR2230113.contigs.RAST.CDS.249)) | -
2-isopropylmalate hydratase | 2-Isopropylmaleate + H2O <=> 3-Carboxy-3-hydroxy-4-methylpentanoate | cytoplasm | 4.2.1.33 | ERR2230113.contigs.RAST.CDS.253 or ERR2230113.contigs.RAST.CDS.4442 or ERR2230113.contigs.RAST.CDS.249 or ERR2230113.contigs.RAST.CDS.4440 or ERR2230113.contigs.RAST.CDS.254 or ERR2230113.contigs.RAST.CDS.2191 or ERR2230113.contigs.RAST.CDS.4443 or ERR2230113.contigs.RAST.CDS.252 or ERR2230113.contigs.RAST.CDS.2190 or ERR2230113.contigs.RAST.CDS.4441 or ERR2230113.contigs.RAST.CDS.248 or ((ERR2230113.contigs.RAST.CDS.2191 or ERR2230113.contigs.RAST.CDS.254 or ERR2230113.contigs.RAST.CDS.4440 or ERR2230113.contigs.RAST.CDS.249 or ERR2230113.contigs.RAST.CDS.4442 or ERR2230113.contigs.RAST.CDS.253) and (ERR2230113.contigs.RAST.CDS.248 or ERR2230113.contigs.RAST.CDS.4441 or ERR2230113.contigs.RAST.CDS.2190 or ERR2230113.contigs.RAST.CDS.4443 or ERR2230113.contigs.RAST.CDS.252)) | -
ketol-acid reductoisomerase (2,3-dihydroxy-3-methylbutanoate) | (R)-2,3-Dihydroxy-3-methylbutanoate + NADP+ <=> (S)-2-Acetolactate + H+ + NADPH | cytoplasm | 1.1.1.86 | ERR2230113.contigs.RAST.CDS.1540 | -
2-Acetolactate pyruvate-lyase (carboxylating) | (S)-2-Acetolactate + Thiamine diphosphate <=> Hydroxy ethyl Thiamin diphosphate + Pyruvate | cytoplasm | 2.2.1.6 | ERR2230113.contigs.RAST.CDS.1541 and ERR2230113.contigs.RAST.CDS.5497 | -
(S)-2-Aceto-2-hydroxybutanoate pyruvate-lyase (carboxylating) | 2-Oxobutanoate + Hydroxy ethyl Thiamin diphosphate <=> (S)-2-Aceto-2-hydroxybutanoate + Thiamine diphosphate | cytoplasm | 2.2.1.6 | ERR2230113.contigs.RAST.CDS.5497 and ERR2230113.contigs.RAST.CDS.1541 | -
pyruvatethiamin diphosphate acetaldehydetransferase | H+ + Pyruvate + Thiamine diphosphate => CO2 + Hydroxy ethyl Thiamin diphosphate | cytoplasm | 2.2.1.6 | ERR2230113.contigs.RAST.CDS.5497 and ERR2230113.contigs.RAST.CDS.1541 | -
(S)-2-Acetolactate isomerase | (S)-2-Acetolactate <=> 2-Oxo-3-hydroxyisovalerate | cytoplasm | 5.4.99.3, 1.1.1.86 | ERR2230113.contigs.RAST.CDS.1540 | -
ketol-acid reductoisomerase (2,3-dihydroxy-3-methylbutanoate) | (R)-2,3-Dihydroxy-3-methylbutanoate + NADP+ <=> 2-Oxo-3-hydroxyisovalerate + H+ + NADPH | cytoplasm | 1.1.1.86 | ERR2230113.contigs.RAST.CDS.1540 | -
2-Methylacetyl-CoA thiolase | 2-methylacetoacetyl-CoA(4-) + CoA => Acetyl-CoA + Propanoyl-CoA | cytoplasm | 2.3.1.16 | ERR2230113.contigs.RAST.CDS.4707 | -
Methylcrotonyl-CoA carboxylase | 3-methylbut-2-enoyl-CoA(4-) + ATP + Bicarbonate <=> trans-3-methylglutaconyl-CoA(5-) + ADP + H+ + phosphate | cytoplasm | 6.4.1.4 | ERR2230113.contigs.RAST.CDS.5318 | -
methylmalonate-semialdehyde dehydrogenase (propanol) | CoA + NAD+ + Propanal => H+ + NADH + Propanoyl-CoA | cytoplasm | 1.2.1.27 | ERR2230113.contigs.RAST.CDS.3835 or ERR2230113.contigs.RAST.CDS.3830 or ERR2230113.contigs.RAST.CDS.4290 | -